ubiquinol-6 biosynthesis from 4-hydroxybenzoate (eukaryotic) in Fistulifera solaris
Subsystem of phaeogem Fistulifera solaris, a genome-scale metabolic model of Fistulifera solaris. It holds 3 reactions and 6 genes.

reaction | equation | compartment | EC | gene rule | PMID
4-hydroxybenzoate polyprenyltransferase | all-trans-hexaprenyl diphosphate + 4-Hydroxybenzoate => 4-hydroxy-3-hexaprenylbenzoate + diphosphate | cytosol | - | FisN_7Hu027 and FisN_7Lh026 and FisN_7Hu028 | -
3-demethylubiquinol-6 3-O-methyltransferase | S-adenosyl-L-methionine + 3-demethylubiquinol-6 => H+ + ubiquinol-6 + S-adenosyl-L-homocysteine | cytosol | - | FisN_1Hu362 | -
2-methoxy-6-polyprenyl-1,4-benzoquinol methylase | 2-all trans-hexaprenyl-6-methoxyhydroquinone + S-adenosyl-L-methionine => H+ + 2-all-trans-hexaprenyl-6-methoxy-3-methyl-1,4-benzoquinol + S-adenosyl-L-homocysteine | cytosol | - | FisN_21Lh211 and FisN_21Hh211 | -